Molybdopterin biosynthesis in Frankia canadensis

Class: Cofactor biosynthesis. Proteins placed by automatic annotation (unreviewed entries).

Member: molybdopterin molybdotransferase (EC 2.10.1.1). Genes: moaE (FRACA_390038, A0A2I2KW88)
  adenylyl-molybdopterin + molybdate = Mo-molybdopterin + AMP + H(+) [RHEA:35047]
Member: GTP 3',8-cyclase (EC 4.1.99.22). Genes: moaA (FRACA_30029, A0A2I2KTP5)
  GTP + AH2 + S-adenosyl-L-methionine = (8S)-3',8-cyclo-7,8-dihydroguanosine 5'-triphosphate + 5'-deoxyadenosine + L-methionine + A + H(+) [RHEA:49576]
Member: cyclic pyranopterin monophosphate synthase (EC 4.6.1.17). Genes: moaC (FRACA_390037, A0A2I2KW65)
  (8S)-3',8-cyclo-7,8-dihydroguanosine 5'-triphosphate = cyclic pyranopterin phosphate + diphosphate [RHEA:49580]
Other members. Genes: FRACA_390036 (A0A2I2KW90)
